A KEGG organism pathway
Organism: Arabidopsis lyrata (lyrate rockcress) (Eukaryotes > Plants > Eudicots > Mustard family)
Projected from a reference pathway through KEGG orthologs, so not all of it need apply to this organism.

[Reactions]
trans,trans-Farnesyl diphosphate => Presqualene diphosphate. 2 trans,trans-Farnesyl diphosphate <=> Diphosphate + Presqualene diphosphate (R00702, EC 2.5.1.21). Catalysed by farnesyl-diphosphate farnesyltransferase: 110230201, 9305204, 9303181.
Presqualene diphosphate => Squalene. Presqualene diphosphate + NADPH + H+ <=> Diphosphate + Squalene + NADP+ (R02872, EC 2.5.1.21). Catalysed by farnesyl-diphosphate farnesyltransferase: 110230201, 9305204, 9303181.
Squalene => (S)-2,3-Epoxysqualene. Squalene + Oxygen + [Reduced NADPH---hemoprotein reductase] <=> (S)-2,3-Epoxysqualene + [Oxidized NADPH---hemoprotein reductase] + H2O (R02874, EC 1.14.14.17). Catalysed by squalene monooxygenase: 9310239, 9324278, 9305037, 9308163, 9310240, 9310241, 9316531.
(S)-2,3-Epoxysqualene <=> Camelliol C (R09713, EC 5.4.99.38). Catalysed by camelliol C synthase: 9325285.
(2E,6E)-Farnesol => 2-trans,6-trans-Farnesal. (2E,6E)-Farnesol + NAD+ <=> 2-trans,6-trans-Farnesal + NADH + H+ (R10412, EC 1.1.1.354). Catalysed by NAD+-dependent farnesol dehydrogenase: 9305289.

[Compounds on the reference map, across all species]
trans,trans-Farnesyl diphosphate; Squalene; (S)-2,3-Epoxysqualene; (2E,6E)-Farnesol; Pentalenene; Trichodiene; Aristolochene; (2Z,6E)-Farnesol; Presqualene diphosphate; 2-trans,6-trans-Farnesal; PR-toxin; Nivalenol; Tetrahymanol; Diplopterol; Diploptene; delta-Cadinene; Gossypol; alpha-Amyrin; beta-Amyrin; Lupeol; Taraxerol; Costunolide; Capsidiol; beta-Caryophyllene; alpha-Farnesene; beta-Farnesene; Germacrene B; Humulene; Longifolene; Nerolidol; beta-Selinene; Solavetivone; Vetispiradiene; Amorpha-4,11-diene; (+)-Germacrene A; (-)-Germacrene D; (1E,4S,5E,7R)-Germacra-1(10),5-dien-11-ol; (+)-epi-Isozizaene; Geosmin; (S)-beta-Bisabolene; gamma-Bisabolene; gamma-Humulene; (+)-Valencene; (5S)-Albaflavenol; Albaflavenone; (5R)-Albaflavenol; 8-epi-Cedrol; Germacra-1(10),4,11(13)-trien-12-ol; Germacrene A acid; 5-Epiaristolochene; Solavetivol; 24-Hydroxy-beta-amyrin; (+)-alpha-Santalene; (+)-alpha-Barbatene; (+)-delta-Selinene; (3R,6E)-Nerolidol; Germacrene C; (E)-gamma-Bisabolene; (E)-alpha-Bisabolene; (S)-beta-Macrocarpene; cis-Muurola-3,5-diene; Patchoulol; Isomultiflorenol; Cucurbitadienol; Protostadienol; Arabidiol; Dammarenediol-II; Thalianol; Germanicol; Dammara-20,24-diene; Camelliol C; Lupan-3beta,20-diol; (+)-beta-Chamigrene; Parkeol; Pentalen-13-al; (+)-beta-Caryophyllene; (+)-Caryolan-1-ol; 7-epi-alpha-Selinene; 5-epi-alpha-Selinene; Avermitilol; Achilleol B; alpha-seco-Amyrin; Marneral; beta-seco-Amyrin; Tirucalla-7,24-dien-3beta-ol; Baruol; (E)-2-epi-beta-Caryophyllene; (+)-epi-alpha-Bisabolol; (+)-Thujopsene

This pathway is Sesquiterpenoid and triterpenoid biosynthesis - Arabidopsis lyrata (lyrate rockcress).
KEGG pathway aly00909
Class: Metabolism > Metabolism of terpenoids and polyketides

Sesquiterpenoids (C15 terpenoids) are a group of terpenoids consisting of three isoprene units. They are derive from farnesyl diphosphate (FPP) and can be cyclized to produce various skeletal structures. Sesquiterpenoid biosynthesis begins with the loss of diphosphate from FPP under the action of sesquiterpene synthesis enzymes, generating an allylic cation that is highly susceptible to intramolecular attacks. Cyclization of the farnesyl cation may take place onto either of the remaining double bonds with the result that 6-, 10-, or 11-membered rings may be formed. Many sesquiterpenoids have been isolated from plants, fungi, marine organisms, and Streptomyces species. This map shows a few examples of acyclic and cyclic sesquiterpenoids.

[Related pathways]
Steroid biosynthesis; Terpenoid backbone biosynthesis
